767916.3 (emmamglass/ProbioticsAndWomensHealth): Steroid hormone biosynthesis
Organism: Mycobacterium paraense
15 reactions and 15 genes.
The model file names no subsystems; reactions are grouped by the subsystem or pathway that their identifiers have in BiGG, VMH, KEGG or MetaCyc, so a group may be only a fragment of its pathway.
Gene identifiers with a prefix, such as mfj:MFLOJ_03720, appear to be sequence matches in KEGG and can belong to other species.

- Cortol + NAD ⇌ Urocortisol + NADH + H+ in the cytosol. Cortol:NAD+ oxidoreductase (EC 1.1.1.53), encoded by mfj:MFLOJ_03720 or nsl:BOX37_08620 or mmi:MMAR_0387 or mfj:MFLOJ_31740.
- Cortolone + NAD ⇌ Urocortisone + NADH + H+ in the cytosol. Cortolone:NAD+ oxidoreductase (EC 1.1.1.53), encoded by mfj:MFLOJ_03720 or nsl:BOX37_08620 or mmi:MMAR_0387 or mfj:MFLOJ_31740.
- 3alpha,20alpha,21-Trihydroxy-5beta-pregnane-11-one + NAD ⇌ 5beta-Pregnane-3alpha,21-diol-11,20-dione + NADH + H+ in the cytosol. 3Alpha,20Alpha,21-Trihydroxy-5Beta-Pregnane-11-One:Nad+ Oxidoreductase (EC 1.1.1.53), encoded by mfj:MFLOJ_03720 or nsl:BOX37_08620 or mmi:MMAR_0387 or mfj:MFLOJ_31740.
- Diol + NAD ⇌ 3alpha-Hydroxy-5beta-pregnane-20-one + NADH + H+ in the cytosol. Pregnanediol:NAD+ oxidoreductase (EC 1.1.1.53), encoded by mfj:MFLOJ_03720 or nsl:BOX37_08620 or mmi:MMAR_0387 or mfj:MFLOJ_31740.
- 2-OH-Estradiol + S-Adenosyl-L-methionine ⇌ 2-Methoxyestradiol-17beta + S-Adenosyl-homocysteine + H+ in the cytosol. rxn03260 (EC 2.1.1.6), encoded by mshg:MSG_02374 or mxe:MYXE_26640.
- 2-Hydroxyestrone + S-Adenosyl-L-methionine ⇌ 2-Methoxyestrone + S-Adenosyl-homocysteine + H+ in the cytosol. S-Adenosyl-L-Methionine:2-Hydroxyestrone O-Methyltransferase (EC 2.1.1.6), encoded by mshg:MSG_02374 or mxe:MYXE_26640.
- Cortodoxone + NADH + H+ ⇌ 17alpha,21-Dihydroxypregnenolone + NAD in the cytosol. 11-Deoxycortisol delta5-delat4-isomerase (EC 1.1.1.145, 5.3.3.1), encoded by mit:OCO_11160 or hne:HNE_1461 or bpsl:WS57_00690 or ams:AMIS_34110 or sok:D0B54_00185 or mir:OCQ_05600 or mid:MIP_01077 or mmal:CKJ54_06510.
- DHA + NAD ⇌ Androstenedione + NADH + H+ in the cytosol. 3Beta-Hydroxyandrost-5-En-17-One:Nad+ 3-Oxidoreductase/Delta5-Delta-4 Isomerase (EC 1.1.1.145, 5.3.3.1), encoded by mit:OCO_11160 or hne:HNE_1461 or bpsl:WS57_00690 or ams:AMIS_34110 or sok:D0B54_00185 or mir:OCQ_05600 or mid:MIP_01077 or mmal:CKJ54_06510.
- Testosterone + NADH + H+ ⇌ Androstenediol + NAD in the cytosol. Testosterone delta5-delat4-isomerase (EC 1.1.1.145, 5.3.3.1), encoded by mit:OCO_11160 or hne:HNE_1461 or bpsl:WS57_00690 or ams:AMIS_34110 or sok:D0B54_00185 or mir:OCQ_05600 or mid:MIP_01077 or mmal:CKJ54_06510.
- 4-Androsten-16alpha-ol-3,17-dione + NADH + H+ ⇌ 16alpha-Hydroxydehydroepiandrosterone + NAD in the cytosol. 16alpha-Hydroxyandrost-4-ene-3,17-dione delta5-delat4-isomerase (EC 1.1.1.145, 5.3.3.1), encoded by mit:OCO_11160 or hne:HNE_1461 or bpsl:WS57_00690 or ams:AMIS_34110 or sok:D0B54_00185 or mir:OCQ_05600 or mid:MIP_01077 or mmal:CKJ54_06510.
- Pregnenolone + NAD ⇌ Progesterone + NADH + H+ in the cytosol. Pregnenolone:NAD+ 3-oxidoreductase (EC 1.1.1.145, 5.3.3.1), encoded by mit:OCO_11160 or hne:HNE_1461 or bpsl:WS57_00690 or ams:AMIS_34110 or sok:D0B54_00185 or mir:OCQ_05600 or mid:MIP_01077 or mmal:CKJ54_06510.
- Cortisol + NADH + H+ ⇌ 11beta,17alpha,21-Trihydroxypregnenolone + NAD in the cytosol. Cortisol delta5-delat4-isomerase (EC 1.1.1.145, 5.3.3.1), encoded by mit:OCO_11160 or hne:HNE_1461 or bpsl:WS57_00690 or ams:AMIS_34110 or sok:D0B54_00185 or mir:OCQ_05600 or mid:MIP_01077 or mmal:CKJ54_06510.
- 21-Hydroxypregnenolone + NAD ⇌ DOC + NADH + H+ in the cytosol. 21-Hydroxypregnenolone:NAD+ 3-oxidoreductase (EC 1.1.1.145, 5.3.3.1), encoded by mit:OCO_11160 or hne:HNE_1461 or bpsl:WS57_00690 or ams:AMIS_34110 or sok:D0B54_00185 or mir:OCQ_05600 or mid:MIP_01077 or mmal:CKJ54_06510.
- 17alpha-Hydroxypregnenolone + NAD ⇌ 17alpha-Hydroxyprogesterone + NADH + H+ in the cytosol. 17alpha-Hydroxypregnenolone:NAD+ 3-oxidoreductase (EC 1.1.1.145, 5.3.3.1), encoded by mit:OCO_11160 or hne:HNE_1461 or bpsl:WS57_00690 or ams:AMIS_34110 or sok:D0B54_00185 or mir:OCQ_05600 or mid:MIP_01077 or mmal:CKJ54_06510.
- Estrone 3-sulfate + H2O → Estrone + Sulfate + H+ in the cytosol. Estrone 3-sulfate sulfohydrolase (EC 3.1.6.1, 3.1.6.2), encoded by cmag:CBW24_06020.